sucrose degradation III (sucrose invertase)

Organism: Zea mays B73
Source: MaizeGDB_E2P2_B73 E2P2 pathway table (computationally predicted pathway/genome database)

Identifier: PWY-621
Synonyms: sucrose mobilization
Pathway class: Sucrose Degradation
Part of: superpathway of sucrose and starch metabolism I (non-photosynthetic tissue)
Evidence in the reference record: computational

Summary (from the reference record of this pathway):
In plants, sucrose is cleaved by either invertase or sucrose synthase. Invertase activity is found in the cytoplasm, vacuole, and apoplast, whereas sucrose cleavage by sucrose synthase is only found in the cytoplasm. Hexoses derived from sucrose degradation are used to meet the energy and substrate requirements for plant growth or are used in the synthesis of fructans, starch, and cellulose.

Reactions in order:
1. sucrose + H2O => β-D-fructofuranose + D-glucopyranose (EC 3.2.1.26, 3.2.1.48; 3.2.1.48-RXN)
   enzyme: beta-fructofuranosidase, encoded by Zm00001eb015090, Zm00001eb067230, Zm00001eb067250, Zm00001eb067260, Zm00001eb075530, Zm00001eb083790, Zm00001eb091640, Zm00001eb131170, Zm00001eb140050, Zm00001eb181370, Zm00001eb181880, Zm00001eb189220, Zm00001eb200930, Zm00001eb209830, Zm00001eb229460, Zm00001eb230860, Zm00001eb242820, Zm00001eb243380, Zm00001eb340670, Zm00001eb421950, Zm00001eb421960, Zm00001eb427460
2. D-glucopyranose + ATP => D-glucopyranose 6-phosphate + ADP + H+ (EC 2.7.1.1, 2.7.1.2; GLUCOKIN-RXN)
   enzyme: hexokinase, encoded by Zm00001eb076820, Zm00001eb121400, Zm00001eb141560, Zm00001eb153620, Zm00001eb154520, Zm00001eb283530, Zm00001eb285110, Zm00001eb293670, Zm00001eb353560, Zm00001eb363200, Zm00001eb382820, Zm00001eb426980
3. α-D-glucose 6-phosphate <=> β-D-fructofuranose 6-phosphate (EC 5.3.1.9; PGLUCISOM-RXN)
   enzyme: glucose-6-phosphate isomerase, encoded by Zm00001eb059230, Zm00001eb101090, Zm00001eb315420
4. β-D-fructofuranose + ATP => H+ + β-D-fructofuranose 6-phosphate + ADP (EC 2.7.1.4; FRUCTOKINASE-RXN)
   enzyme: fructokinase, encoded by Zm00001eb050040, Zm00001eb144910, Zm00001eb147840, Zm00001eb230560, Zm00001eb260710, Zm00001eb347940, Zm00001eb365810, Zm00001eb372200
   follows step 1

Genes (45): Zm00001eb015090, Zm00001eb067230, Zm00001eb067250, Zm00001eb067260, IVR1, Zm00001eb083790, Zm00001eb091640, Zm00001eb131170, Zm00001eb140050, Zm00001eb181370, Zm00001eb181880, Zm00001eb189220, Zm00001eb200930, Zm00001eb209830, Zm00001eb229460, Zm00001eb230860, Zm00001eb242820, Zm00001eb243380, Zm00001eb340670, Zm00001eb421950, Zm00001eb421960, Zm00001eb427460, Zm00001eb076820, Zm00001eb121400, Zm00001eb141560, Zm00001eb153620, Zm00001eb154520, Zm00001eb283530, Zm00001eb285110, Zm00001eb293670, Zm00001eb353560, Zm00001eb363200, Zm00001eb382820, Zm00001eb426980, Zm00001eb059230, Zm00001eb101090, Zm00001eb315420, Zm00001eb050040, Zm00001eb144910, Zm00001eb147840, Zm00001eb230560, Zm00001eb260710, Zm00001eb347940, Zm00001eb365810, Zm00001eb372200
